A KEGG organism pathway
Organism: Borrelia venezuelensis (Prokaryotes > Bacteria > Spirochaetota > Borrelia)
The steps and any description are KEGG's general ones. This genome's genes are matched to them by orthology.

## Reactions
  Nicotinate D-ribonucleotide <=> Deamino-NAD+. ATP + Nicotinate D-ribonucleotide <=> Diphosphate + Deamino-NAD+ (R03005, EC 2.7.7.18). Catalysed by nicotinate-nucleotide adenylyltransferase: nadD (bvRMA01_000792).
  Deamino-NAD+ => NAD+. ATP + Deamino-NAD+ + L-Glutamine + H2O <=> AMP + Diphosphate + NAD+ + L-Glutamate (R00257, EC 6.3.5.1). Catalysed by NAD+ synthase (glutamine-hydrolysing): nadE (bvRMA01_000520).
  Nicotinate D-ribonucleotide <=> Nicotinate. Nicotinate D-ribonucleotide + Diphosphate + ADP + Orthophosphate <=> Nicotinate + 5-Phospho-alpha-D-ribose 1-diphosphate + ATP + H2O + H+ (R01724, EC 6.3.4.21). Catalysed by nicotinate phosphoribosyltransferase: bvRMA01_000640.
  Nicotinamide => Nicotinate. Nicotinamide + H2O <=> Nicotinate + Ammonia (R01268, EC 3.5.1.19). Catalysed by nicotinamidase/pyrazinamidase: bvRMA01_001075.
  Nicotinamide D-ribonucleotide <=> NAD+. ATP + Nicotinamide D-ribonucleotide <=> Diphosphate + NAD+ (R00137, EC 2.7.7.18). Catalysed by nicotinate-nucleotide adenylyltransferase: nadD.
  NAD+ => NADP+. ATP + NAD+ <=> ADP + NADP+ (R00104, EC 2.7.1.23). Catalysed by NAD+ kinase: bvRMA01_000309.

Name of this pathway: Nicotinate and nicotinamide metabolism - Borrelia venezuelensis
KEGG pathway bvw00760
Class: Metabolism > Metabolism of cofactors and vitamins
